PpGpp biosynthesis in Ligilactobacillus araffinosus DSM 20653

Class: Purine metabolism. Proteins placed by automatic annotation (unreviewed entries).

Sub-pathway: ppGpp from GTP
Step 1 of 2: GTP diphosphokinase (EC 2.7.6.5). Genes: FC64_GL001155 (A0A0R1ZJQ7)
  GTP + ATP = guanosine 3'-diphosphate 5'-triphosphate + AMP [RHEA:22088]

Not placed at a step:
Other members. Genes: FC64_GL000869 (A0A0R1ZBJ0)
